Organism: Ceratophyllum demersum
Source: MapMan bin assignment (PLAZA 5.0)

Indole-3-pyruvic acid (IPyA) pathway (13):
CDE04G3484, CDE01G0623, CDE07G0197, CDE08G0030, CDE02G3236, CDE09G1188, CDE02G1602, CDE11G1174, CDE01G0202, CDE02G2763, CDE06G2362, CDE09G1149, CDE06G2181

MapMan bin: Phytohormone action > auxin > biosynthesis
Identifier: 11.2.1
Parent bin: Phytohormone action > auxin
Child terms with annotated genes: Phytohormone action > auxin > biosynthesis > indole-3-pyruvic acid (IPyA) pathway (13)
